One subsystem of EMBL GEMs Alicyclobacillus herbarius DSM 13609, a genome-scale metabolic model of Alicyclobacillus herbarius DSM 13609: 6 reactions and 6 genes.
The model file names no subsystems; reactions are grouped by the subsystem or pathway that their identifiers have in BiGG, VMH, KEGG or MetaCyc, so a group may be only a fragment of its pathway.

- L-Alanine <-> D-Alanine in the cytosol. Alanine racemase (EC 5.1.1.1), encoded by WP_026961565.1.
- 2-Oxoglutarate + L-Alanine <-> L-Glutamate + Pyruvate in the cytosol. L-alanine transaminase (EC 2.6.1.2), encoded by WP_026961576.1.
- 2-Oxoglutarate + L-Aspartate <-> L-Glutamate + Oxaloacetate in the cytosol. Aspartate transaminase (EC 2.6.1.1), encoded by WP_026962644.1.
- L-Aspartate + ATP + L-Glutamine + H2O -> AMP + L-Asparagine + L-Glutamate + H+ + Diphosphate in the cytosol. Asparagine synthase (glutamine-hydrolysing) (EC 6.3.5.4), encoded by WP_026962232.1.
- L-Aspartate + H2O + O2 -> Hydrogen peroxide + Ammonium + Oxaloacetate in the cytosol. L-aspartate oxidase (EC 1.4.3.2), encoded by WP_051344248.1.
- L-Aspartate -> Fumarate + Ammonium in the cytosol. L-aspartase (EC 4.3.1.1), encoded by WP_081412078.1.

Genes: WP_026961565.1, WP_026961576.1, WP_026962232.1, WP_051344248.1, WP_081412078.1, WP_026962644.1

Subsystem: Alanine and Aspartate Metabolism